One subsystem of AGORA2 Marvinbryantia foexigens I 52 DSM 14469, a genome-scale metabolic model of Marvinbryantia foexigens I 52 DSM 14469, version 2.01: 8 reactions and 6 genes.
Reactions are grouped by the subsystem they have in other AGORA2 strains.

1. 5aizc decarboxylase, EC 4.1.1.21
   5-amino-1-(5-phospho-D-ribosyl)imidazole-4-carboxylate + H+ -> 5-amino-1-(5-phospho-D-ribosyl)imidazole + CO2  (cytoplasm)
   Genes: 478749.5.peg.2672

2. Purine-Nucleoside Phosphorylase (Deoxyadenosine), EC 2.4.2.1
   2-deoxyadenosine + phosphate <-> 2-Deoxy-D-ribose 1-phosphate + Adenine  (cytoplasm)
   Genes: 478749.5.peg.2540 or 478749.5.peg.3061

3. Purine-Nucleoside Phosphorylase (Deoxyguanosine), EC 2.4.2.1, 2.4.2.4
   Deoxyguanosine + phosphate <-> 2-Deoxy-D-ribose 1-phosphate + Guanine  (cytoplasm)
   Genes: 478749.5.peg.2540 or 478749.5.peg.3061

4. Purine-Nucleoside Phosphorylase (Deoxyinosine), EC 2.4.2.1, 2.4.2.4
   Deoxyinosine + phosphate <-> 2-Deoxy-D-ribose 1-phosphate + Hypoxanthine  (cytoplasm)
   Genes: 478749.5.peg.2540 or 478749.5.peg.3061

5. Purine-Nucleoside Phosphorylase (Inosine), EC 2.4.2.1, 2.4.2.15
   Inosine + phosphate <-> Hypoxanthine + alpha-D-Ribose 1-phosphate  (cytoplasm)
   Genes: 478749.5.peg.2540 or 478749.5.peg.3061

6. Purine-Nucleoside Phosphorylase (Guanosine), EC 2.4.2.1, 2.4.2.15
   Guanosine + phosphate <-> Guanine + alpha-D-Ribose 1-phosphate  (cytoplasm)
   Genes: 478749.5.peg.2540 or 478749.5.peg.3061

7. xanthine phosphoribosyltransferase, EC 2.4.2.22, 2.4.2.8
   5-Phospho-alpha-D-ribose 1-diphosphate + Xanthine -> Diphosphate + Xanthosine 5-phosphate  (cytoplasm)
   Genes: 478749.5.3291.peg

8. Xanthine phosphoribosyltransferase, reversible, EC 2.4.2.22, 2.4.2.8
   Diphosphate + Xanthosine 5-phosphate <-> 5-Phospho-alpha-D-ribose 1-diphosphate + Xanthine  (cytoplasm)
   Genes: 478749.5.peg.2097 and 478749.5.peg.3291

Genes: 478749.5.peg.2672, 478749.5.peg.2540, 478749.5.peg.3061, 478749.5.3291.peg, 478749.5.peg.2097, 478749.5.peg.3291

Subsystem: Purine catabolism